Aromatic amino acid biosynthesis in Rivularia PCC 7116

Genome GCF_000316665.1 (Cyanobacteriota); 19 of 23 orthologous groups present.

- AroGA, 3-deoxy-D-arabino-heptulosonate 7-phosphate (DAHP) synthase (COG2876; EC 2.5.1.54): RIV7116_RS13420 (WP_015118840.1, 353 aa), RIV7116_RS21850 (WP_015120492.1, 363 aa)
  D-erythrose 4-phosphate + phosphoenolpyruvate + H2O = 7-phospho-2-dehydro-3-deoxy-D-arabino-heptonate + phosphate
- AroG1, 3-deoxy-D-arabino-heptulosonate 7-phosphate (DAHP) synthase (COG0722; EC 2.5.1.54): RIV7116_RS26910 (WP_085977732.1, 347 aa)
  D-erythrose 4-phosphate + phosphoenolpyruvate + H2O = 7-phospho-2-dehydro-3-deoxy-D-arabino-heptonate + phosphate
- AroB, 3-dehydroquinate synthetase (COG0337; EC 4.2.3.4): RIV7116_RS00680 (WP_015116325.1, 413 aa), RIV7116_RS09130 (WP_015118005.1, 399 aa), RIV7116_RS10400 (WP_015118261.1, 370 aa)
  7-phospho-2-dehydro-3-deoxy-D-arabino-heptonate = 3-dehydroquinate + phosphate
- AroQ, 3-dehydroquinate dehydratase (COG0757; EC 4.2.1.10): RIV7116_RS33160 (WP_015122727.1, 164 aa)
  3-dehydroquinate = 3-dehydroshikimate + H2O
- AroE, Shikimate 5-dehydrogenase (COG0169; EC 1.1.1.25): RIV7116_RS15600 (WP_015119266.1, 290 aa)
  shikimate + NADP(+) = 3-dehydroshikimate + NADPH + H(+)
- AroK, Shikimate kinase (COG0703; EC 2.7.1.71): RIV7116_RS04575 (WP_015117093.1, 181 aa), RIV7116_RS36840 (WP_015117400.1, 362 aa)
  shikimate + ATP = 3-phosphoshikimate + ADP + H(+)
- AroA, 5-enolpyruvylshikimate-3-phosphate synthase (COG0128; EC 2.5.1.19): RIV7116_RS25730 (WP_015121257.1, 448 aa)
  3-phosphoshikimate + phosphoenolpyruvate = 5-O-(1-carboxyvinyl)-3-phosphoshikimate + phosphate
- AroC, Chorismate synthase (COG0082; EC 4.2.3.5): RIV7116_RS06085 (WP_015117401.1, 362 aa)
  5-O-(1-carboxyvinyl)-3-phosphoshikimate = chorismate + phosphate
- PheA, Chorismate mutase (COG1605; EC 5.4.99.5): RIV7116_RS22220 (WP_157229311.1, 226 aa)
  chorismate = prephenate
- AroH, Chorismate mutase AroH (COG4401; EC 5.4.99.5): RIV7116_RS28730 (WP_015121842.1, 133 aa)
  chorismate = prephenate
- PheA2, Prephenate dehydratase (COG0077; EC 4.2.1.51): RIV7116_RS05145 (WP_015117210.1, 290 aa), RIV7116_RS34090 (WP_015120568.1, 313 aa)
  prephenate + H(+) = 3-phenylpyruvate + CO2 + H2O
- TyrA, Prephenate dehydrogenase (COG0287; EC 1.3.1.12): RIV7116_RS09140 (WP_015118007.1, 308 aa), RIV7116_RS13400 (WP_015118836.1, 280 aa), RIV7116_RS14905 (WP_015119125.1, 376 aa)
  prephenate + NAD(+) = 3-(4-hydroxyphenyl)pyruvate + CO2 + NADH
- TrpE, Anthranilate/para-aminobenzoate synthases component I (COG0147): RIV7116_RS08040 (WP_015117792.1, 734 aa), RIV7116_RS09115 (WP_015118002.1, 733 aa), RIV7116_RS21840 (WP_015120490.1, 732 aa), RIV7116_RS28815 (WP_015121860.1, 514 aa)
- PabA, Anthranilate/para-aminobenzoate synthase component II (glutamine amidotransferase) (COG0512): RIV7116_RS08040 (WP_015117792.1, 734 aa), RIV7116_RS09115 (WP_015118002.1, 733 aa), RIV7116_RS20085 (WP_015120143.1, 200 aa), RIV7116_RS21840 (WP_015120490.1, 732 aa)
- TrpD, Anthranilate phosphoribosyltransferase glycosyltransferase domain (COG0547; EC 2.4.2.18): RIV7116_RS05365 (WP_015117256.1, 349 aa), RIV7116_RS09085 (WP_015117996.1, 360 aa), RIV7116_RS21815 (WP_044292171.1, 370 aa)
  N-(5-phospho-beta-D-ribosyl)anthranilate + diphosphate = 5-phospho-alpha-D-ribose 1-diphosphate + anthranilate
- TrpF, Phosphoribosylanthranilate isomerase (COG0135; EC 5.3.1.24): RIV7116_RS02835 (WP_015116756.1, 218 aa), RIV7116_RS18360 (WP_015119804.1, 211 aa)
  N-(5-phospho-beta-D-ribosyl)anthranilate = 1-(2-carboxyphenylamino)-1-deoxy-D-ribulose 5-phosphate
- TrpC, Indole-3-glycerol phosphate synthase (COG0134; EC 4.1.1.48): RIV7116_RS08045 (WP_015117793.1, 283 aa), RIV7116_RS09105 (WP_015118000.1, 281 aa), RIV7116_RS21170 (WP_044292132.1, 296 aa)
  1-(2-carboxyphenylamino)-1-deoxy-D-ribulose 5-phosphate + H(+) = (1S,2R)-1-C-(indol-3-yl)glycerol 3-phosphate + CO2 + H2O
- TrpA, Tryptophan synthase alpha chain (COG0159; EC 4.2.1.20): RIV7116_RS08050 (WP_015117794.1, 279 aa), RIV7116_RS09100 (WP_015117999.1, 271 aa), RIV7116_RS21835 (WP_015120489.1, 272 aa)
  (1S,2R)-1-C-(indol-3-yl)glycerol 3-phosphate + L-serine = D-glyceraldehyde 3-phosphate + L-tryptophan + H2O
- TrpB, Tryptophan synthase beta chain (COG0133; EC 4.2.1.20): RIV7116_RS08055 (WP_015117795.1, 412 aa), RIV7116_RS09090 (WP_015117997.1, 412 aa), RIV7116_RS21830 (WP_015120488.1, 404 aa)
  (1S,2R)-1-C-(indol-3-yl)glycerol 3-phosphate + L-serine = D-glyceraldehyde 3-phosphate + L-tryptophan + H2O
Not found in this genome: AroG2 (COG3200), AroD (COG0710), AroK2 (COG1685), TrpB2 (COG1350)
